DTTP biosynthesis in Rhodococcus equi 103S

Class: Pyrimidine metabolism. Proteins placed by automatic annotation (unreviewed entries).

Member: thymidylate synthase (EC 2.1.1.45). Genes: thyA (REQ_11080, A0A3S5Y3U9)
  dUMP + (6R)-5,10-methylene-5,6,7,8-tetrahydrofolate = 7,8-dihydrofolate + dTMP [RHEA:12104]
Member: thymidylate synthase (FAD) (EC 2.1.1.148). Genes: thyX (REQ_19410, A0A3S5Y625)
  dUMP + (6R)-5,10-methylene-5,6,7,8-tetrahydrofolate + NADPH + H(+) = dTMP + (6S)-5,6,7,8-tetrahydrofolate + NADP(+) [RHEA:29043]
